Lanosterol biosynthesis in Arabidopsis lyrata subsp. lyrata

Class: Terpene metabolism. Proteins placed by automatic annotation (unreviewed entries).

Sub-pathway: lanosterol from farnesyl diphosphate
Step 1 of 3: squalene synthase (EC 2.5.1.21). Genes: ARALYDRAFT_912921 (D7MEB9)
  2 (2E,6E)-farnesyl diphosphate + NADPH + H(+) = squalene + 2 diphosphate + NADP(+) [RHEA:32295]
  2 (2E,6E)-farnesyl diphosphate + NADH + H(+) = squalene + 2 diphosphate + NAD(+) [RHEA:32299]
Step 2 of 3: squalene monooxygenase (EC 1.14.14.17). Genes: ARALYDRAFT_475389 (D7KY56), ARALYDRAFT_667512 (D7LE47), ARALYDRAFT_326701 (D7M2H5), ARALYDRAFT_662234 (D7M2H6), ARALYDRAFT_910438 (D7M2H7), ARALYDRAFT_662237 (D7M2H8), ARALYDRAFT_490840 (D7MA07)
  squalene + reduced [NADPH--hemoprotein reductase] + O2 = (S)-2,3-epoxysqualene + oxidized [NADPH--hemoprotein reductase] + H2O + H(+) [RHEA:25282]
